Adenosylcobalamin biosynthesis in Romboutsia ilealis

Class: Cofactor biosynthesis. Proteins placed by automatic annotation (unreviewed entries).

Sub-pathway: cob(II)yrinate a,c-diamide from sirohydrochlorin (anaerobic route)
Step 10 of 10: cobyrinate a,c-diamide synthase (glutamine-hydrolyzing) (EC 6.3.5.11). Genes: cbiA (CRIB_2260, A0A1V1I3N5)
  cob(II)yrinate + 2 L-glutamine + 2 ATP + 2 H2O = cob(II)yrinate a,c diamide + 2 L-glutamate + 2 ADP + 2 phosphate + 2 H(+) [RHEA:26289]

Sub-pathway: adenosylcobalamin from cob(II)yrinate a,c-diamide
Step 2 of 7: corrinoid adenosyltransferase (EC 2.5.1.17). Genes: CRIB_1052 (A0A1V1I0X5)
  2 cob(II)alamin + reduced [electron-transfer flavoprotein] + 2 ATP = 2 adenosylcob(III)alamin + 2 triphosphate + oxidized [electron-transfer flavoprotein] + 3 H(+) [RHEA:28671]
  2 cob(II)yrinate a,c diamide + reduced [electron-transfer flavoprotein] + 2 ATP = 2 adenosylcob(III)yrinate a,c-diamide + 2 triphosphate + oxidized [electron-transfer flavoprotein] + 3 H(+) [RHEA:11528]
Step 5 of 7: adenosylcobinamide-phosphate guanylyltransferase (EC 2.7.7.62); adenosylcobinamide kinase (EC 2.7.1.156). Genes: CRIB_2265 (A0A1V1I3R9)
  adenosylcob(III)inamide phosphate + GTP + H(+) = adenosylcob(III)inamide-GDP + diphosphate [RHEA:22712]
  adenosylcob(III)inamide + GTP = adenosylcob(III)inamide phosphate + GDP + H(+) [RHEA:15765]
  adenosylcob(III)inamide + ATP = adenosylcob(III)inamide phosphate + ADP + H(+) [RHEA:15769]
Step 7 of 7: adenosylcobinamide-GDP ribazoletransferase (EC 2.7.8.26). Genes: cobS (CRIB_2264, A0A1V1I5I5)
  alpha-ribazole + adenosylcob(III)inamide-GDP = adenosylcob(III)alamin + GMP + H(+) [RHEA:16049]
  alpha-ribazole 5'-phosphate + adenosylcob(III)inamide-GDP = adenosylcob(III)alamin 5'-phosphate + GMP + H(+) [RHEA:23560]

Not placed at a step:
Other members. Genes: cobQ (CRIB_2261, A0A1V1I3N4), cobD (CRIB_2259, A0A1V1I3T1)
